Organism: Rhodospirillum centenum SW. Proteins placed by automatic annotation (unreviewed entries).

Member: methylisocitrate lyase (EC 4.1.3.30). Genes: prpB (RC1_3804, B6IXX3)
  (2S,3R)-3-hydroxybutane-1,2,3-tricarboxylate = pyruvate + succinate [RHEA:16809]

Pathway: propanoate degradation (organic acid metabolism) in Rhodospirillum centenum SW.
